# Cell wall organisation > lignin > monolignol biosynthesis

Organism: Salvia bowleyana
Source: MapMan bin assignment (PLAZA 5.0)

Cell wall organisation > lignin > monolignol biosynthesis > Cyt-P450 hydroxylase electron supply (2):
SalBow1G6327, SalBow6G4447

Cell wall organisation > lignin > monolignol biosynthesis > p-coumaroyl shikimate/quinate 3'-hydroxylase (C3'H) (3):
SalBow1G0506, SalBow5G2545, SalBow5G2937

Cell wall organisation > lignin > monolignol biosynthesis > caffeoyl shikimate esterase (CSE) (1):
SalBow2G0586

Cell wall organisation > lignin > monolignol biosynthesis > caffeoyl-CoA 3-O-methyltransferase (CCoA-OMT) (9):
SalBow1G5291, SalBow8G1219, SalBow2G0327, SalBow1G0122, SalBow3G2406, SalBow6G0006, SalBow1G8029, SalBow2G2361, SalBow1G3918

Cell wall organisation > lignin > monolignol biosynthesis > cinnamoyl-CoA reductase (CCR) (1):
- SalBow6G5755

Cell wall organisation > lignin > monolignol biosynthesis > ferulate 5-hydroxylase (F5H) (3):
- SalBow3G2251
- SalBow5G2475
- SalBow8G3863

Cell wall organisation > lignin > monolignol biosynthesis > cinnamyl-alcohol dehydrogenase (1):
SalBow6G2091

Cell wall organisation > lignin > monolignol biosynthesis > Cyt-P450 hydroxylase scaffold protein (MSBP) (6):
SalBow2G1056, SalBow4G1087, SalBow4G1255, SalBow6G0055, SalBow6G6405, SalBow7G2372

Identifier: 21.6.1
Parent bin: Cell wall organisation > lignin
Child terms with annotated genes: Cell wall organisation > lignin > monolignol biosynthesis > Cyt-P450 hydroxylase electron supply (2); Cell wall organisation > lignin > monolignol biosynthesis > p-coumaroyl shikimate/quinate 3'-hydroxylase (C3'H) (3); Cell wall organisation > lignin > monolignol biosynthesis > caffeoyl shikimate esterase (CSE) (1); Cell wall organisation > lignin > monolignol biosynthesis > caffeoyl-CoA 3-O-methyltransferase (CCoA-OMT) (9); Cell wall organisation > lignin > monolignol biosynthesis > cinnamoyl-CoA reductase (CCR) (1); Cell wall organisation > lignin > monolignol biosynthesis > ferulate 5-hydroxylase (F5H) (3); Cell wall organisation > lignin > monolignol biosynthesis > cinnamyl-alcohol dehydrogenase (1); Cell wall organisation > lignin > monolignol biosynthesis > Cyt-P450 hydroxylase scaffold protein (MSBP) (6)
